Cell cycle organisation > organellar DNA replication > RNA primer removal > plastidial RNA exonuclease
Oropetium thomaeum, MapMan bin assignment (PLAZA 5.0)

Identifier: 13.5.6.1
Parent bin: Cell cycle organisation > organellar DNA replication > RNA primer removal

Genes assigned to this bin (1):
- Ot_Chr3_g12944
